Tetrahydrofolate biosynthesis in Mesoplasma syrphidae

Class: Cofactor biosynthesis. Proteins placed by automatic annotation (unreviewed entries).

Other members. Genes: CXP39_01570 (A0A2K9C8Y5)
